Siroheme biosynthesis in Pseudomonas alkylphenolica

Class: Porphyrin-containing compound metabolism. Proteins placed by automatic annotation (unreviewed entries).

Sub-pathway: precorrin-2 from uroporphyrinogen III
Step 1 of 1: uroporphyrinogen-III C-methyltransferase (EC 2.1.1.107); sirohydrochlorin ferrochelatase (EC 4.99.1.4); precorrin-2 dehydrogenase (EC 1.3.1.76). Genes: cobA (GPJ81_16960, A0A6I6GUU7)
  uroporphyrinogen III + 2 S-adenosyl-L-methionine = precorrin-2 + 2 S-adenosyl-L-homocysteine + H(+) [RHEA:32459]
  siroheme + 2 H(+) = sirohydrochlorin + Fe(2+) [RHEA:24360]
  precorrin-2 + NAD(+) = sirohydrochlorin + NADH + 2 H(+) [RHEA:15613]

Not placed at a step:
Other members. Genes: cobA (GPJ81_08525, A0A6I6H677)
